Pathway: Caprolactam degradation - Streptomyces profundus
KEGG pathway sprf00930
Organism: Streptomyces profundus (Prokaryotes > Bacteria > Actinomycetota > Streptomyces)
The steps and any description are KEGG's general ones. This genome's genes are matched to them by orthology.
Class: Metabolism > Xenobiotics biodegradation and metabolism

Reactions:
* epsilon-Caprolactone => 6-Hydroxyhexanoic acid. epsilon-Caprolactone + H2O <=> 6-Hydroxyhexanoic acid (R03751, EC 3.1.1.17). Catalysed by gluconolactonase: K4G22_16275.
* Adipate semialdehyde => Adipate. Adipate semialdehyde + NADP+ + H2O <=> Adipate + NADPH + H+ (R05099, EC 1.2.1.4). Catalysed by NADP-dependent aldehyde dehydrogenase: K4G22_04280.
* 5-Carboxy-2-pentenoyl-CoA => (3S)-3-Hydroxyadipyl-CoA. 5-Carboxy-2-pentenoyl-CoA + H2O <=> (3S)-3-Hydroxyadipyl-CoA (R06942, EC 4.2.1.17). Catalysed by enoyl-CoA hydratase: K4G22_06855, K4G22_30200; 3-hydroxyacyl-CoA dehydrogenase / enoyl-CoA hydratase / 3-hydroxybutyryl-CoA epimerase: K4G22_06840.
* (3S)-3-Hydroxyadipyl-CoA => 3-Oxoadipyl-CoA. (3S)-3-Hydroxyadipyl-CoA + NAD+ <=> 3-Oxoadipyl-CoA + NADH + H+ (R06941, EC 1.1.1.35). Catalysed by 3-hydroxyacyl-CoA dehydrogenase / enoyl-CoA hydratase / 3-hydroxybutyryl-CoA epimerase: K4G22_06840.
